Organism: Oryza sativa ssp. indica
Source: MapMan bin assignment (PLAZA 5.0)

Ribonucleotide (RN) anabolism (16):
OsR498G0100350300.01, OsR498G0102423600.01, OsR498G0102484600.01, OsR498G0305311000.01, OsR498G0305813300.01, OsR498G0306870500.01, OsR498G0307316600.01, OsR498G0509568900.01, OsR498G0510226700.01, OsR498G0510899100.01, OsR498G0815345500.01, OsR498G0815398700.01, OsR498G0816402500.01, OsR498G0816403700.01, OsR498G0917648500.01, OsR498G1221086600.01

GMP biosynthesis (4):
OsR498G0307151900.01, OsR498G0714895100.01, OsR498G0715013300.01, OsR498G0815786500.01

Salvage pathway (8):
OsR498G0509872600.01, OsR498G0204296100.01, OsR498G1222001000.01, OsR498G0408850300.01, OsR498G0714316600.01, OsR498G0204351800.01, OsR498G0408903800.01, OsR498G1222012900.01

Phosphotransfers (9):
OsR498G0305170500.01, OsR498G0305839500.01, OsR498G0409465400.01, OsR498G0815049400.01, OsR498G0815084900.01, OsR498G0815658200.01, OsR498G1119916100.01, OsR498G1221174100.01, OsR498G1221716600.01

Catabolism (11):
OsR498G0102395000.01 OsR498G0306085900.01 OsR498G0306255700.01 OsR498G0307133000.01 OsR498G0307324800.01 OsR498G0409501500.01 OsR498G0713875100.01 OsR498G0714350300.01 OsR498G0816602400.01 OsR498G0917969200.01 OsR498G1222036200.01

Extracellular ATP (10):
OsR498G0714561800.01, OsR498G1119995500.01, OsR498G0510810400.01, OsR498G0510530600.01, OsR498G0714563000.01, OsR498G0816159500.01, OsR498G0511263500.01, OsR498G0306046100.01, OsR498G0510811600.01, OsR498G0714562400.01

MapMan bin: Nucleotide metabolism > purines
Identifier: 6.1
Parent bin: Nucleotide metabolism
Child terms with annotated genes: Nucleotide metabolism > purines > ribonucleotide (RN) anabolism (16); Nucleotide metabolism > purines > GMP biosynthesis (4); Nucleotide metabolism > purines > salvage pathway (8); Nucleotide metabolism > purines > phosphotransfers (9); Nucleotide metabolism > purines > catabolism (11); Nucleotide metabolism > purines > extracellular ATP (10)
